Pathway: Phosphonate and phosphinate metabolism - Ornithorhynchus anatinus (platypus)
KEGG pathway oaa00440
Organism: Ornithorhynchus anatinus (platypus) (Eukaryotes > Animals > Mammals > Monotremata)
The steps and any description are KEGG's general ones. This genome's genes are matched to them by orthology.
Class: Metabolism > Metabolism of other amino acids

Natural products containing carbon-phosphorous bonds, so-called C-P compounds, are derivatives of phosphonate and phosphinate with substitution of alkyl group for hydrogen of phosphorus-hydrogen bonds. C-P compounds have been found in many organisms, but only protists and bacteria, mostly Actinobacteria, have biosynthetic capacity. A common reaction in the biosynthetic pathway is C-P bond forming reaction from phosphoenolpyruvate (PEP) to phosphonopyruvate (PnPy) catalyzed by PEP phosphomutase. 2-Aminoethylphosphonate (AEP) is the most abundant C-P compound in the natural world. AEP derivatives include phosphonoprotein, phosphonoglycan, and phosphonolipid. Other known C-P compounds are bioactive substances used in medicine (antibiotics) and agriculture (herbicide) such as fosfomycin, FR-33289, rhizocticin, and bialaphos.

[Reactions]
  2-Aminoethylphosphonate => CMP-2-aminoethylphosphonate. CTP + 2-Aminoethylphosphonate <=> Diphosphate + CMP-2-aminoethylphosphonate (R04247, EC 2.7.7.14). Catalysed by ethanolamine-phosphate cytidylyltransferase: PCYT2 (114808829).
  CMP-2-aminoethylphosphonate => Diacylglyceryl-2-aminoethylphosphonate. CMP-2-aminoethylphosphonate + 1,2-Diacyl-sn-glycerol <=> CMP + Diacylglyceryl-2-aminoethylphosphonate (R04920, EC 2.7.8.1). Catalysed by ethanolaminephosphotransferase: SELENOI (100078355), 100084563; choline/ethanolamine phosphotransferase: CEPT1 (100081592).
  N-Trimethyl-2-aminoethylphosphonate => CMP-N-trimethyl-2-aminoethylphosphonate. CTP + N-Trimethyl-2-aminoethylphosphonate <=> Diphosphate + CMP-N-trimethyl-2-aminoethylphosphonate (R02590, EC 2.7.7.15). Catalysed by choline-phosphate cytidylyltransferase: PCYT1A (100088140), PCYT1B (114816901).
  CMP-N-trimethyl-2-aminoethylphosphonate => Diacylglyceryl-N-trimethyl-2-aminoethylphosphonate. CMP-N-trimethyl-2-aminoethylphosphonate + 1,2-Diacyl-sn-glycerol <=> CMP + Diacylglyceryl-N-trimethyl-2-aminoethylphosphonate (R04922, EC 2.7.8.2). Catalysed by diacylglycerol cholinephosphotransferase: CHPT1 (100075425); choline/ethanolamine phosphotransferase: CEPT1.

[Compounds on the reference map, across all species]
Pyruvate; Acetate; Glycine; Formate; Phosphoenolpyruvate; Acetaldehyde; D-Ribose 5-phosphate; D-Ribose 1,5-bisphosphate; Methane; 3-Phosphonopyruvate; Phosphonoacetaldehyde; 2-Aminoethylphosphonate; L-Phosphinothricin; 2-Amino-3-phosphonopropanoate; CMP-2-aminoethylphosphonate; CMP-N-trimethyl-2-aminoethylphosphonate; Diacylglyceryl-2-aminoethylphosphonate; Diacylglyceryl-N-trimethyl-2-aminoethylphosphonate; Lipophosphonoglycan; (2-Amino-1-hydroxyethyl)phosphonate; N-Monomethyl-2-aminoethylphosphonate; N-Dimethyl-2-aminoethylphosphonate; Ceramide 2-aminoethylphosphonate; Phosphonoacetate; Ciliatocholate; 1-Carboxyvinyl carboxyphosphonate; 3-(Hydrohydroxyphosphoryl)pyruvate; 2-Hydroxyethylphosphonate; Hydroxymethylphosphonate; Phosphonoformate; Bialaphos; N-Trimethyl-2-aminoethylphosphonate; Rhizocticin B; 2-Oxo-4-phosphonobutanoate; FR 900098; Formylphosphonate; Rhizocticin A; Phosphonoformyl-CMP; 2-Phosphinomethylmalate; Deamino-alpha-keto-demethylphosphinothricin; N-Acetyldemethylphosphinothricin; N-Acetyldemethylphosphinothricin tripeptide; N-Acetylbialaphos; N-Acetylphosphinothricin; Rhizocticin C; Rhizocticin D; Demethylphosphinothricin; Methylphosphonate; alpha-D-Ribose 1-methylphosphonate 5-triphosphate; alpha-D-Ribose 1-methylphosphonate 5-phosphate; alpha-D-Ribose 1,2-cyclic phosphate 5-phosphate; D-Ribose 2,5-bisphosphate; 3-Phosphinomethylmalate; 2-Acetamidoethylphosphonate; N-Ethylacetamide; (R)-2-(Phosphonomethyl)malate; (1R)-(2-Amino-1-hydroxyethyl)phosphonate

[Related pathways]
  Glycolysis / Gluconeogenesis; Pentose phosphate pathway; Glycine, serine and threonine metabolism
